AGORA2 Peptoniphilus senegalensis JC140: Valine, leucine, and isoleucine metabolism
Organism: Peptoniphilus senegalensis JC140
8 reactions and 6 genes.
Reactions are grouped by the subsystem they have in other AGORA2 strains.

1. acyl-CoA dehydrogenase (Isobutiryl-CoA) (ACOADH2), EC 1.3.8.1
   2 isobutyryl-CoA(4-) + O2 → 2 2-Methylprop-2-enoyl-CoA + 2 Water  (cytoplasm)
   Genes: PTSHG_RS09620 or PTSHG_RS05765 or PTSHG_RS08160

2. Isoleucine Transaminase (ILETA), EC 2.6.1.42
   2-Oxoglutarate + L-isoleucine ⇌ 3-methyl-2-oxopentanoate + L-glutamate  (cytoplasm)

3. 2-oxoisovalerate dehydrogenase (acylating; 3-methyl-2-oxopentanoate) (OIVD3), EC 1.2.1.25
   3-methyl-2-oxopentanoate + Coenzyme A + Nicotinamide adenine dinucleotide → 2-methylbutanoyl-CoA(4-) + Carbon dioxide + Nicotinamide adenine dinucleotide - reduced  (cytoplasm)

4. (S)-2-methylbutanoyl-CoA:oxygen 2,3-oxidoreductase (ACOAD20), EC 1.3.8.1
   2 2-methylbutanoyl-CoA(4-) + O2 → 2 2-methylcrotonoyl-CoA(4-) + 2 Water  (cytoplasm)
   Genes: PTSHG_RS09620 or PTSHG_RS05765 or PTSHG_RS08160

5. L-leucine:NAD+ oxidoreductase(deaminating) (LLEUDr), EC 1.4.1.9
   Water + L-leucine + Nicotinamide adenine dinucleotide ⇌ 4-methyl-2-oxopentanoate + proton + Nicotinamide adenine dinucleotide - reduced + Ammonium  (cytoplasm)

6. 2-oxoisovalerate dehydrogenase (acylating; 4-methyl-2-oxopentaoate) (OIVD1r), EC 1.2.1.25
   4-methyl-2-oxopentanoate + Coenzyme A + Nicotinamide adenine dinucleotide ⇌ Carbon dioxide + Isovaleryl-CoA + Nicotinamide adenine dinucleotide - reduced  (cytoplasm)

7. 2-Methylacetyl-CoA thiolase (MACCOAT), EC 2.3.1.16
   2-methylacetoacetyl-CoA(4-) + Coenzyme A → Acetyl-CoA + Propanoyl-CoA  (cytoplasm)
   Genes: PTSHG_RS04070

8. methylmalonate-semialdehyde dehydrogenase (propanol) (MMSAD2), EC 1.2.1.27
   Coenzyme A + Nicotinamide adenine dinucleotide + Propanal → proton + Nicotinamide adenine dinucleotide - reduced + Propanoyl-CoA  (cytoplasm)
   Genes: PTSHG_RS05210 or PTSHG_RS05170